Carbohydrate-active enzymes of one genome, by CAZy family (locus or protein name [GenBank protein]).
Glycoside Hydrolases (GH) in 94 proteins; GlycosylTransferases (GT) in 64 proteins; Polysaccharide Lyases (PL) in 7 proteins; Carbohydrate Esterases (CE) in 4 proteins; Carbohydrate-Binding Modules (CBM) in 7 proteins

GH1
  U0025_15940 [WQE05793.1]
  U0025_15775 [WQE05763.1]
  U0025_24205 [WQE09827.1]
GH2
  U0025_04055 (GalB) [WQE08066.1]
  U0025_01095 [WQE07505.1]
  U0025_05745 [WQE08386.1]
  U0025_05655 [WQE08368.1]
  U0025_16510 [WQE05905.1]
GH3
  U0025_13780 (NagZ) [WQE05387.1]
  U0025_23925 [WQE07276.1]
  U0025_09425 [WQE09047.1]
  U0025_04035 [WQE09516.1]
  U0025_04030 [WQE09515.1]
GH5
  U0025_02675 [WQE07805.1]
  U0025_09615 [WQE09079.1]
GH8
  U0025_07775 [WQE08765.1]
GH10
  U0025_07555 [WQE08723.1]
  U0025_17420 [WQE06078.1]
  U0025_09320 [WQE09029.1]
GH13
  U0025_15810 [WQE05769.1]
  U0025_21335 (AmyA) [WQE06805.1]
  U0025_19115 [WQE06394.1]
  U0025_15805 [WQE05768.1]
GH15
  U0025_10605 [WQE09581.1]
GH16
  U0025_07540 [WQE09548.1]
GH20
  U0025_07725 [WQE08755.1]
GH23
  U0025_05860 [WQE08408.1]
  U0025_17120 [WQE06022.1]
  U0025_21480 [WQE06831.1]
  U0025_14835 [WQE05586.1]
  U0025_10225 [WQE09195.1]
GH25
  U0025_06835 [WQE08587.1]
GH27
  U0025_12815 [WQE05205.1]
GH28
  U0025_20335 [WQE06619.1]
  U0025_20355 [WQE06623.1]
  U0025_09315 [WQE09028.1]
GH29
  U0025_18640 [WQE06306.1]
  U0025_15765 [WQE05761.1]
GH31
  U0025_15770 [WQE05762.1]
GH35
  U0025_20225 [WQE06597.1]
  U0025_15700 [WQE05749.1]
  U0025_20345 [WQE06621.1]
GH36
  U0025_11975 [WQE09593.1]
GH39
  U0025_05740 [WQE08385.1]
GH42
  U0025_18610 [WQE06300.1]
  U0025_18645 [WQE06307.1]
GH43
  U0025_16335 [WQE05870.1]
  U0025_21055 [WQE06753.1]
  U0025_20300 [WQE06612.1]
  U0025_03960 [WQE08051.1]
  U0025_16330 [WQE05869.1]
  U0025_22090 [WQE06937.1]
  U0025_20215 [WQE06595.1]
GH43+CBM91
  U0025_12635 [WQE05169.1]
  U0025_03205 [WQE07907.1]
  U0025_09330 [WQE09572.1]
GH51
  U0025_17045 [WQE06007.1]
  U0025_16325 [WQE05868.1]
GH53
  U0025_20220 [WQE06596.1]
GH55
  U0025_15690 [WQE05747.1]
  U0025_15680 [WQE05745.1]
GH67
  U0025_04025 [WQE08062.1]
GH68
  U0025_11985 [WQE05052.1]
GH79
  U0025_12720 [WQE05186.1]
GH92
  U0025_12825 [WQE05207.1]
GH97
  U0025_15800 [WQE05767.1]
GH102
  U0025_00025 [WQE07307.1]
GH103
  U0025_09560 [WQE09071.1]
GH105
  U0025_20340 [WQE06620.1]
  U0025_01105 [WQE07507.1]
GH106
  U0025_05755 [WQE08388.1]
  U0025_18650 [WQE06308.1]
  U0025_15955 [WQE05796.1]
GH108
  U0025_17470 [WQE06086.1]
GH115
  U0025_20330 [WQE06618.1]
GH136
  U0025_15875 [WQE05780.1]
GH137
  U0025_18605 [WQE06299.1]
GH140
  U0025_18685 [WQE06315.1]
GH142
  U0025_16345 [WQE05872.1]
GH146
  U0025_18615 [WQE06301.1]
  U0025_07850 [WQE08778.1]
GH148
  U0025_18660 [WQE06310.1]
GH154
  U0025_01130 [WQE07512.1]
GH159
  U0025_20315 [WQE06615.1]
GH176
  U0025_21370 [WQE06811.1]
GH186
  U0025_14815 [WQE05582.1]
GHnc
  U0025_04445 [WQE08142.1]
  U0025_24595 [WQE09896.1]
  U0025_25670 [WQE09966.1]
  U0025_09325 [WQE09030.1]
GT2
  U0025_06645 [WQE08552.1]
  U0025_07760 (BcsA) [WQE08762.1]
  U0025_02645 [WQE07799.1]
  U0025_14820 (MdoH) [WQE05583.1]
  U0025_07545 [WQE08721.1]
  U0025_07565 [WQE08724.1]
  U0025_13170 [WQE05272.1]
  U0025_07570 [WQE08725.1]
  U0025_09650 [WQE09085.1]
  U0025_07560 [WQE09549.1]
  U0025_09660 [WQE09087.1]
  U0025_11690 [WQE09464.1]
GT4
  U0025_23330 [WQE07164.1]
  U0025_01495 [WQE07582.1]
  U0025_03780 [WQE08019.1]
  U0025_00260 [WQE07353.1]
  U0025_00300 [WQE07360.1]
  U0025_04705 [WQE08193.1]
  U0025_04710 [WQE08194.1]
  U0025_04745 [WQE08201.1]
  U0025_13210 [WQE05280.1]
  U0025_13260 [WQE05290.1]
  U0025_13265 [WQE05291.1]
  U0025_13295 [WQE05297.1]
  U0025_00175 [WQE07336.1]
  U0025_00230 [WQE07347.1]
  U0025_06625 [WQE08548.1]
  U0025_23015 [WQE07106.1]
  U0025_23700 [WQE07233.1]
  U0025_01995 [WQE07672.1]
  U0025_21365 [WQE06810.1]
  U0025_00235 [WQE07348.1]
  U0025_23350 [WQE07168.1]
  U0025_04760 [WQE08204.1]
  U0025_10490 [WQE09245.1]
  U0025_06930 [WQE09545.1]
  U0025_09665 [WQE09088.1]
  U0025_10975 [WQE09335.1]
GT4+GT26
  U0025_09645 [WQE09576.1]
GT5
  U0025_05610 (GlgA) [WQE08359.1]
GT20
  U0025_10610 (OtsA) [WQE09266.1]
GT26
  U0025_07585 [WQE08728.1]
GT28
  U0025_13680 (MurG) [WQE05369.1]
GT29
  U0025_13590 [WQE05351.1]
GT35
  U0025_05595 [WQE08356.1]
GT51
  U0025_23125 [WQE07126.1]
  U0025_07485 [WQE08711.1]
  U0025_19510 [WQE06461.1]
  U0025_11665 (MtgA) [WQE09459.1]
GT70
  U0025_09670 [WQE09089.1]
GT107
  U0025_04770 [WQE08206.1]
  U0025_00180 [WQE07337.1]
GT119
  U0025_07335 (RodA) [WQE08681.1]
  U0025_13685 [WQE09604.1]
GT121
  U0025_07575 [WQE08726.1]
  U0025_23005 [WQE07104.1]
GTnc
  U0025_00215 [WQE07344.1]
  U0025_06660 [WQE08554.1]
  U0025_14975 [WQE05614.1]
  U0025_13105 [WQE05261.1]
  U0025_12595 [WQE09597.1]
  U0025_12140 [WQE09595.1]
PL1
  U0025_13160 [WQE05270.1]
  U0025_12660 [WQE05174.1]
PL11
  U0025_05660 [WQE08369.1]
PL22
  U0025_14015 [WQE05432.1]
  U0025_23850 [WQE07263.1]
PL26
  U0025_23845 [WQE07262.1]
PL42
  U0025_09815 [WQE09116.1]
CE4+GH18+GT2
  U0025_16275 [WQE05858.1]
CE9
  U0025_07705 (NagA) [WQE08751.1]
CE12
  U0025_20260 [WQE06604.1]
  U0025_20360 [WQE06624.1]
CBM48+GH13
  U0025_05600 (GlgB) [WQE08357.1]
  U0025_05615 (GlgX) [WQE08360.1]
CBM50+CBM50
  U0025_03880 [WQE09510.1]
CBM67+GH78
  U0025_18720 [WQE06322.1]

Together, these records describe Sphingobium yanoikuyae HAMBI_1842.